MapMan bin: Secondary metabolism > terpenoids > methylerythritol phosphate (MEP) pathway > 2-C-methyl-D-erythritol 2,4-cyclodiphosphate synthase
Species: Phyllostachys edulis
Database: MapMan bin assignment (PLAZA 5.0)
Identifier: 9.1.2.6
Parent bin: Secondary metabolism > terpenoids > methylerythritol phosphate (MEP) pathway

Genes assigned to this bin (2):
- PH02Gene01477
- PH02Gene03350
